alpha-Linolenic acid metabolism - Microbacterium oxydans
KEGG pathway moy00592
Organism: Microbacterium oxydans (Prokaryotes > Bacteria > Actinomycetota > Microbacterium)
The steps and any description are KEGG's general ones. This genome's genes are matched to them by orthology.
Class: Metabolism > Lipid metabolism

## Reactions
  OPC8-CoA => trans-2-Enoyl-OPC8-CoA. OPC8-CoA + FAD <=> trans-2-Enoyl-OPC8-CoA + FADH2 (R07888, EC 1.3.3.6). Catalysed by acyl-CoA oxidase: fadE (CVS54_00613).
  3-Oxo-OPC8-CoA => OPC6-CoA. OPC6-CoA + Acetyl-CoA <=> CoA + 3-Oxo-OPC8-CoA (R07891, EC 2.3.1.16). Catalysed by acetyl-CoA acyltransferase: fadA (CVS54_01793), fadA5 (CVS54_03297).
  OPC6-CoA => trans-2-Enoyl-OPC6-CoA. OPC6-CoA + FAD <=> trans-2-Enoyl-OPC6-CoA + FADH2 (R07892, EC 1.3.3.6). Catalysed by acyl-CoA oxidase: fadE.
  3-Oxo-OPC6-CoA => OPC4-CoA. OPC4-CoA + Acetyl-CoA <=> CoA + 3-Oxo-OPC6-CoA (R07895, EC 2.3.1.16). Catalysed by acetyl-CoA acyltransferase: fadA, fadA5.
  OPC4-CoA => trans-2-Enoyl-OPC4-CoA. OPC4-CoA + FAD <=> trans-2-Enoyl-OPC4-CoA + FADH2 (R07896, EC 1.3.3.6). Catalysed by acyl-CoA oxidase: fadE.
  3-Oxo-OPC4-CoA => (+)-7-Isojasmonic acid CoA. (+)-7-Isojasmonic acid CoA + Acetyl-CoA <=> CoA + 3-Oxo-OPC4-CoA (R07899, EC 2.3.1.16). Catalysed by acetyl-CoA acyltransferase: fadA, fadA5.
